# KEGG_24-METHYLENESTEROL_C-METHYLTRANSFERASE

Organism: Populus trichocarpa
Source: PlantGSEA

24-methylenesterol C-methyltransferase

Genes (2):
Potri.005G245800 Potri.002G016300
